Metabolic network rhea_CRYNJ of Cryptococcus neoformans var. neoformans serotype D (strain JEC21 / ATCC MYA-565) (Filobasidiella neoformans): one group of reactions.

- phosphoribosylanthranilate isomerase: 1-(2-carboxyphenylamino)-1-deoxy-D-ribulose 5-phosphate <=> N-(5-phospho-beta-D-ribosyl)anthranilate [generic compartment 1]. Genes: CNI00560
- S-methyl-5-thioribose-1-phosphate isomerase: 5-(methylsulfanyl)-alpha-D-ribose 1-phosphate <=> 5-(methylsulfanyl)-D-ribulose 1-phosphate [generic compartment 1]. Genes: CNI02750
- ribose-5-phosphate isomerase: aldehydo-D-ribose 5-phosphate <=> D-ribulose 5-phosphate [generic compartment 1]. Genes: CND05060
- mannose-6-phosphate isomerase: beta-D-fructose 6-phosphate <=> alpha-D-mannose 6-phosphate [generic compartment 1]. Genes: CNI02370

Group: Isomerases: intramolecular oxidoreductases (EC 5.3)
